Organism: Pseudoxanthomonas indica. Proteins placed by automatic annotation (unreviewed entries).

Sub-pathway: thiamine phosphate from 4-amino-2-methyl-5-diphosphomethylpyrimidine and 4-methyl-5-(2-phosphoethyl)-thiazole
Step 1 of 1: thiamine phosphate synthase (EC 2.5.1.3). Genes: thiE (SAMN06296058_1118, A0A1T5JUY9)
  2-[(2R,5Z)-2-carboxy-4-methylthiazol-5(2H)-ylidene]ethyl phosphate + 4-amino-2-methyl-5-(diphosphooxymethyl)pyrimidine + 2 H(+) = thiamine phosphate + CO2 + diphosphate [RHEA:47844]
  2-(2-carboxy-4-methylthiazol-5-yl)ethyl phosphate + 4-amino-2-methyl-5-(diphosphooxymethyl)pyrimidine + 2 H(+) = thiamine phosphate + CO2 + diphosphate [RHEA:47848]
  4-methyl-5-(2-phosphooxyethyl)-thiazole + 4-amino-2-methyl-5-(diphosphooxymethyl)pyrimidine + H(+) = thiamine phosphate + diphosphate [RHEA:22328]

Sub-pathway: thiamine diphosphate from thiamine phosphate
Step 1 of 1: thiamine-phosphate kinase (EC 2.7.4.16). Genes: thiL (SAMN06296058_2450, A0A1T5LFW2)
  thiamine phosphate + ATP = thiamine diphosphate + ADP [RHEA:15913]

Not placed at a step:
Member: phosphomethylpyrimidine synthase (EC 4.1.99.17). Genes: thiC (SAMN06296058_1326, A0A1T5K3I9)
  5-amino-1-(5-phospho-beta-D-ribosyl)imidazole + S-adenosyl-L-methionine = 4-amino-2-methyl-5-(phosphooxymethyl)pyrimidine + CO + 5'-deoxyadenosine + formate + L-methionine + 3 H(+) [RHEA:24840]
Member: thiazole synthase (EC 2.8.1.10). Genes: thiG (SAMN06296058_1024, A0A1T5JRM0)
  [ThiS sulfur-carrier protein]-C-terminal-Gly-aminoethanethioate + 2-iminoacetate + 1-deoxy-D-xylulose 5-phosphate = [ThiS sulfur-carrier protein]-C-terminal Gly-Gly + 2-[(2R,5Z)-2-carboxy-4-methylthiazol-5(2H)-ylidene]ethyl phosphate + 2 H2O + H(+) [RHEA:26297]
Other members. Genes: SAMN06296058_0427 (A0A1T5J118)

Pathway: thiamine diphosphate biosynthesis (cofactor biosynthesis) in Pseudoxanthomonas indica.
